Glycolate biosynthesis in Lonsdalea quercina

Class: Organic acid metabolism. Proteins placed by automatic annotation (unreviewed entries).

Sub-pathway: glycolate from 2-phosphoglycolate
Step 1 of 1: phosphoglycolate phosphatase (EC 3.1.3.18). Genes: SAMN02982996_02996 (A0A1H4FBB5)
  2-phosphoglycolate + H2O = glycolate + phosphate [RHEA:14369]
